Organism: Sedimenticola selenatireducens. Proteins placed by automatic annotation (unreviewed entries).

Sub-pathway: 5-aminolevulinate from L-glutamyl-tRNA(Glu)
Step 1 of 2: glutamyl-tRNA reductase (EC 1.2.1.70). Genes: hemA (FHP88_03835, A0A557SGM2)
  (S)-4-amino-5-oxopentanoate + tRNA(Glu) + NADP(+) = L-glutamyl-tRNA(Glu) + NADPH + H(+) [RHEA:12344]
Step 2 of 2: glutamate-1-semialdehyde 2,1-aminomutase (EC 5.4.3.8). Genes: hemL (FHP88_12775, A0A557S4Y4)
  (S)-4-amino-5-oxopentanoate = 5-aminolevulinate [RHEA:14265]

Sub-pathway: coproporphyrinogen-III from 5-aminolevulinate
Step 1 of 4: porphobilinogen synthase (EC 4.2.1.24). Genes: hemB (FHP88_05705, A0A557SHP7)
  2 5-aminolevulinate = porphobilinogen + 2 H2O + H(+) [RHEA:24064]
Step 2 of 4: hydroxymethylbilane synthase (EC 2.5.1.61). Genes: hemC (FHP88_05615, A0A557SHQ6)
  4 porphobilinogen + H2O = hydroxymethylbilane + 4 NH4(+) [RHEA:13185]
Step 3 of 4: uroporphyrinogen-III synthase (EC 4.2.1.75). Genes: FHP88_05620 (A0A557SHN1)
  hydroxymethylbilane = uroporphyrinogen III + H2O [RHEA:18965]
Step 4 of 4: uroporphyrinogen decarboxylase (EC 4.1.1.37). Genes: hemE (FHP88_04870, A0A557SH63)
  uroporphyrinogen III + 4 H(+) = coproporphyrinogen III + 4 CO2 [RHEA:19865]

Sub-pathway: protoporphyrinogen-IX from coproporphyrinogen-III (AdoMet route)
Step 1 of 1: coproporphyrinogen dehydrogenase (EC 1.3.98.3). Genes: hemN (FHP88_06695, A0A557SFQ3)
  coproporphyrinogen III + 2 S-adenosyl-L-methionine = protoporphyrinogen IX + 2 5'-deoxyadenosine + 2 L-methionine + 2 CO2 [RHEA:15425]

Sub-pathway: protoporphyrinogen-IX from coproporphyrinogen-III (O2 route)
Step 1 of 1: coproporphyrinogen oxidase (EC 1.3.3.3). Genes: hemF (FHP88_18120, A0A558DIR6)
  coproporphyrinogen III + O2 + 2 H(+) = protoporphyrinogen IX + 2 CO2 + 2 H2O [RHEA:18257]

Sub-pathway: protoporphyrin-IX from protoporphyrinogen-IX
Step 1 of 1. Genes: hemJ (FHP88_12800, A0A558DUJ3)
  protoporphyrinogen IX + 3 A = protoporphyrin IX + 3 AH2 [RHEA:62000]

Pathway: protoporphyrin-IX biosynthesis (porphyrin-containing compound metabolism) in Sedimenticola selenatireducens.
